# Teichoic acid biosynthesis - Chromobacterium paludis
KEGG pathway chrm00552
Organism: Chromobacterium paludis (Prokaryotes > Bacteria > Betaproteobacteria > Chromobacterium)
Genes are placed on KEGG's reference pathway by orthology. The organism may not use every step.
Class: Metabolism > Glycan biosynthesis and metabolism

Reactions
* di-trans,poly-cis-Undecaprenyl diphosphate => di-trans,poly-cis-Undecaprenyl phosphate. di-trans,poly-cis-Undecaprenyl diphosphate + H2O <=> di-trans,poly-cis-Undecaprenyl phosphate + Orthophosphate (R05627, EC 3.6.1.27). Catalysed by undecaprenyl-diphosphatase: FYK34_02040, FYK34_04815; undecaprenyl-diphosphatase: FYK34_10915, FYK34_04260.
* UDP-N-acetyl-D-glucosamine + di-trans,poly-cis-Undecaprenyl phosphate => N-Acetyl-alpha-D-glucosaminyl-diphospho-ditrans,octacis-undecaprenol. UDP-N-acetyl-D-glucosamine + di-trans,poly-cis-Undecaprenyl phosphate <=> N-Acetyl-alpha-D-glucosaminyl-diphospho-ditrans,octacis-undecaprenol + UMP (R12859, EC 2.7.8.33). Catalysed by UDP-GlcNAc:undecaprenyl-phosphate/decaprenyl-phosphate GlcNAc-1-phosphate transferase: FYK34_20170.
* UDP-N-acetyl-alpha-D-glucosamine => UDP-2-acetamido-4-dehydro-2,6-dideoxyglucose. UDP-N-acetyl-alpha-D-glucosamine <=> UDP-2-acetamido-4-dehydro-2,6-dideoxyglucose + H2O (R10266, EC 4.2.1.135). Catalysed by UDP-N-acetylglucosamine 4,6-dehydratase: FYK34_19670.
